Citric Acid Cycle in Leptonema illini DSM 21528
Subsystem of EMBL GEMs Leptonema illini DSM 21528, a genome-scale metabolic model of Leptonema illini DSM 21528. It holds 9 reactions and 10 genes.
The model file names no subsystems; reactions are grouped by the subsystem or pathway that their identifiers have in BiGG, VMH, KEGG or MetaCyc, so a group may be only a fragment of its pathway.

1. Oxoglutarate dehydrogenase (dihydrolipoamide S-succinyltransferase) (AKGDb), EC 2.3.1.61
   Coenzyme A + S Succinyldihydrolipoamide -> Succinyl-CoA + Dihydrolipoamide  (cytosol)
   Genes: WP_002770632.1

2. Succinyl-CoA synthetase (ADP-forming) (SUCOAS), EC 6.2.1.5
   ATP + Coenzyme A + Succinate <-> ADP + Phosphate + Succinyl-CoA  (cytosol)
   Genes: WP_002771466.1 and WP_002771468.1

3. Fumarase (FUM), EC 4.2.1.2
   Fumarate + H2O <-> L-Malate  (cytosol)
   Genes: WP_002773046.1

4. Malate dehydrogenase (MDH), EC 1.1.1.37
   L-Malate + Nicotinamide adenine dinucleotide <-> H+ + Nicotinamide adenine dinucleotide - reduced + Oxaloacetate  (cytosol)
   Genes: WP_002769499.1 or WP_002772524.1

5. Citrate synthase (CS), EC 2.3.3.3
   Acetyl-CoA + H2O + Oxaloacetate -> Citrate + Coenzyme A + H+  (cytosol)
   Genes: WP_002769228.1 or WP_002769797.1

6. Aconitase (ACONT), EC 4.2.1.3
   Citrate <-> Isocitrate  (cytosol)
   Genes: WP_002770780.1

7. Aconitase (half-reaction B, Isocitrate hydro-lyase) (ACONTb), EC 4.2.1.3
   Cis-Aconitate + H2O <-> Isocitrate  (cytosol)
   Genes: WP_002770780.1

8. Isocitrate dehydrogenase (NADP) (ICDHyr), EC 1.1.1.42
   Isocitrate + Nicotinamide adenine dinucleotide phosphate <-> 2-Oxoglutarate + CO2 + Nicotinamide adenine dinucleotide phosphate - reduced  (cytosol)
   Genes: WP_002775567.1

9. Aconitase (half-reaction A, Citrate hydro-lyase) (ACONTa), EC 4.2.1.3
   Citrate <-> Cis-Aconitate + H2O  (cytosol)
   Genes: WP_002770780.1